Glutathione metabolism - Lysobacter sp. TY2-98
KEGG pathway lyt00480
Organism: Lysobacter sp. TY2-98 (Prokaryotes > Bacteria > other Gammaproteobacteria > Lysobacter)
Genes are placed on KEGG's reference pathway by orthology. The organism may not use every step.
Class: Metabolism > Metabolism of other amino acids

## Glutathione biosynthesis, glutamate => glutathione (module M00118, complete in this genome)
1) L-Glutamate => gamma-L-Glutamyl-L-cysteine. ATP + L-Glutamate + L-Cysteine <=> ADP + Orthophosphate + gamma-L-Glutamyl-L-cysteine (R00894, EC 6.3.2.2). Catalysed by glutamate---cysteine ligase: DWG18_00065.
2) gamma-L-Glutamyl-L-cysteine => Glutathione. ATP + gamma-L-Glutamyl-L-cysteine + Glycine <=> ADP + Orthophosphate + Glutathione (R00497, EC 6.3.2.3). Catalysed by glutathione synthase: gshB (DWG18_01455).

## Further reactions
5-Oxoproline => L-Glutamate. ATP + 5-Oxoproline + 2 H2O <=> ADP + Orthophosphate + L-Glutamate (R00251, EC 3.5.2.9). Catalysed by 5-oxoprolinase (ATP-hydrolysing) subunit A: DWG18_06345; 5-oxoprolinase (ATP-hydrolysing) subunit B: DWG18_06335; 5-oxoprolinase (ATP-hydrolysing) subunit C: DWG18_06340.
NADPH + Glutathione disulfide => NADP+ + Glutathione. 2 Glutathione + NADP+ <=> Glutathione disulfide + NADPH + H+ (R00115, EC 1.8.1.7). Catalysed by glutathione reductase (NADPH): DWG18_09220.
Glutathione => Cys-Gly + L-Glutamate. Glutathione + H2O <=> Cys-Gly + L-Glutamate (R00494, EC 3.4.19.13). Catalysed by gamma-glutamyltranspeptidase / glutathione hydrolase: ggt (DWG18_07005).
Cys-Gly => Glycine + L-Cysteine. Cys-Gly + H2O <=> L-Cysteine + Glycine (R00899, EC 3.4.11.1). Catalysed by leucyl aminopeptidase: DWG18_00530, DWG18_12200.
Glutathione + L-Amino acid => (5-L-Glutamyl)-L-amino acid + Cys-Gly. Glutathione + L-Amino acid <=> Cys-Gly + (5-L-Glutamyl)-L-amino acid (R01262, EC 2.3.2.2). Catalysed by gamma-glutamyltranspeptidase / glutathione hydrolase: ggt.
RX + Glutathione => R-S-Glutathione. RX + Glutathione <=> Halide + R-S-Glutathione (R03522, EC 2.5.1.18). Catalysed by glutathione S-transferase: DWG18_09640, DWG18_06965, DWG18_11185, DWG18_07270, DWG18_07430, DWG18_04495, DWG18_13195.
R-S-Glutathione => R-S-Cysteinylglycine + L-Glutamate. R-S-Glutathione + H2O <=> R-S-Cysteinylglycine + L-Glutamate (R03916, EC 2.3.2.2). Catalysed by gamma-glutamyltranspeptidase / glutathione hydrolase: ggt.
R-S-Cysteinylglycine => S-Substituted L-cysteine + Glycine. R-S-Cysteinylglycine + H2O <=> S-Substituted L-cysteine + Glycine (R04951, EC 3.4.11.1). Catalysed by leucyl aminopeptidase: DWG18_00530, DWG18_12200.
Glutathione => Glutathione disulfide. 2 Glutathione + ROOH <=> Glutathione disulfide + H2O + ROH (R12578, EC 1.11.1.27). Catalysed by glutaredoxin/glutathione-dependent peroxiredoxin: DWG18_06025.
NADP+ => NADPH. Isocitrate + NADP+ <=> 2-Oxoglutarate + CO2 + NADPH + H+ (R00267, EC 1.1.1.42). Catalysed by isocitrate dehydrogenase: DWG18_13690.
NADP+ => NADPH. beta-D-Glucose 6-phosphate + NADP+ <=> D-Glucono-1,5-lactone 6-phosphate + NADPH + H+ (R02736, EC 1.1.1.363, 1.1.1.49). Catalysed by glucose-6-phosphate 1-dehydrogenase: zwf (DWG18_14480).
Putrescine => Spermidine. S-Adenosylmethioninamine + Putrescine <=> 5'-Methylthioadenosine + Spermidine (R01920, EC 2.5.1.16). Catalysed by spermidine synthase: DWG18_12565.
Cadaverine => Aminopropylcadaverine. S-Adenosylmethioninamine + Cadaverine <=> 5'-Methylthioadenosine + Aminopropylcadaverine (R08359, EC 2.5.1.16). Catalysed by spermidine synthase: DWG18_12565.

## Modules complete in this genome
Glutathione biosynthesis, glutamate => glutathione (M00118)
